Primary bile acid biosynthesis in Phascolarctobacterium sp. CAG:266 (metagenomic species pangenome msp_0594)
Subsystem of Gut microbiome atlas model msp_0594, a genome-scale metabolic model of Phascolarctobacterium sp. CAG:266 (metagenomic species pangenome msp_0594). It holds 4 reactions.
The model file names no subsystems; reactions are grouped by the subsystem or pathway that their identifiers have in BiGG, VMH, KEGG or MetaCyc, so a group may be only a fragment of its pathway.

1. 3alpha,7alpha-Dihydroxy-5beta-cholestane:NAD+ oxidoreductase (rxn03292), EC 1.1.1.50, 1.1.1.53
   NADH + H+ + 7alpha-Hydroxy-5beta-cholestan-3-one -> NAD + 5beta-Cholestane-3alpha,7alpha-diol  (cytosol)

2. 3alpha,7alpha-Dihydroxy-5beta-cholestane:NADP+ oxidoreductase (rxn03293), EC 1.1.1.50, 1.1.1.53
   NADPH + H+ + 7alpha-Hydroxy-5beta-cholestan-3-one -> NADP + 5beta-Cholestane-3alpha,7alpha-diol  (cytosol)

3. 3alpha,7alpha,12alpha-Trihydroxy-5beta-cholestane:NAD+ (rxn03295), EC 1.1.1.50, 1.1.1.53
   NADH + H+ + 7alpha,12alpha-Dihydroxy-5beta-cholestan-3-one -> NAD + 3alpha,7alpha,12alpha-Trihydroxycoprostane  (cytosol)

4. 3alpha,7alpha,12alpha-Trihydroxy-5beta-cholestane:NADP+ (rxn03296), EC 1.1.1.50, 1.1.1.53
   NADPH + H+ + 7alpha,12alpha-Dihydroxy-5beta-cholestan-3-one -> NADP + 3alpha,7alpha,12alpha-Trihydroxycoprostane  (cytosol)